A KEGG organism pathway
Organism: Butyricimonas faecihominis (Prokaryotes > Bacteria > Bacteroidota > Butyricimonas)
Genes are placed on KEGG's reference pathway by orthology. The organism may not use every step.

[Reaction sequence 1]
1. UDP-N-acetyl-alpha-D-glucosamine => UDP-N-acetyl-2-amino-2-deoxy-D-glucuronate. UDP-N-acetyl-alpha-D-glucosamine + 2 NAD+ + H2O <=> UDP-N-acetyl-2-amino-2-deoxy-D-glucuronate + 2 NADH + 2 H+ (R00421, EC 1.1.1.136). Catalysed by UDP-N-acetyl-D-glucosamine/UDP-N-acetyl-D-galactosamine dehydrogenase: F1611_03140, F1611_08240, F1611_13335.
2. UDP-N-acetyl-2-amino-2-deoxy-D-glucuronate => UDP-2-acetamido-2-deoxy-alpha-D-ribo-hex-3-uluronate. UDP-N-acetyl-2-amino-2-deoxy-D-glucuronate + NAD+ <=> UDP-2-acetamido-2-deoxy-alpha-D-ribo-hex-3-uluronate + NADH + H+ (R10140, EC 1.1.1.335). Catalysed by UDP-N-acetyl-2-amino-2-deoxyglucuronate dehydrogenase: F1611_03130.
3. UDP-2-acetamido-2-deoxy-alpha-D-ribo-hex-3-uluronate => UDP-2-acetamido-3-amino-2,3-dideoxy-alpha-D-glucuronate. UDP-2-acetamido-2-deoxy-alpha-D-ribo-hex-3-uluronate + L-Glutamate <=> UDP-2-acetamido-3-amino-2,3-dideoxy-alpha-D-glucuronate + 2-Oxoglutarate (R10141, EC 2.6.1.98). Catalysed by UDP-2-acetamido-2-deoxy-ribo-hexuluronate aminotransferase: F1611_14840.
4. UDP-2-acetamido-3-amino-2,3-dideoxy-alpha-D-glucuronate => UDP-2,3-diacetamido-2,3-dideoxy-alpha-D-glucuronate. Acetyl-CoA + UDP-2-acetamido-3-amino-2,3-dideoxy-alpha-D-glucuronate <=> CoA + UDP-2,3-diacetamido-2,3-dideoxy-alpha-D-glucuronate (R10100, EC 2.3.1.201). Catalysed by UDP-2-acetamido-3-amino-2,3-dideoxy-glucuronate N-acetyltransferase: F1611_14835.
5. UDP-2,3-diacetamido-2,3-dideoxy-alpha-D-glucuronate <=> UDP-2,3-diacetamido-2,3-dideoxy-alpha-D-mannuronate (R09600, EC 5.1.3.23). Catalysed by UDP-GlcNAc3NAcA epimerase: F1611_14865.

[Reaction sequence 2]
1. D-Ribulose 5-phosphate <=> D-Arabinose 5-phosphate. D-Arabinose 5-phosphate <=> D-Ribulose 5-phosphate (R01530, EC 5.3.1.13). Catalysed by arabinose-5-phosphate isomerase: F1611_10710.
2. D-Arabinose 5-phosphate => 3-Deoxy-D-manno-octulosonate 8-phosphate. 3-Deoxy-D-manno-octulosonate 8-phosphate + Orthophosphate <=> Phosphoenolpyruvate + D-Arabinose 5-phosphate + H2O (R03254, EC 2.5.1.55). Catalysed by 2-dehydro-3-deoxyphosphooctonate aldolase (KDO 8-P synthase): kdsA (F1611_11870).
3. 3-Deoxy-D-manno-octulosonate 8-phosphate => 3-Deoxy-D-manno-octulosonate. 3-Deoxy-D-manno-octulosonate 8-phosphate + H2O <=> 3-Deoxy-D-manno-octulosonate + Orthophosphate (R03350, EC 3.1.3.45). Catalysed by 3-deoxy-D-manno-octulosonate 8-phosphate phosphatase (KDO 8-P phosphatase): F1611_06805.
4. 3-Deoxy-D-manno-octulosonate => CMP-3-deoxy-D-manno-octulosonate. CTP + 3-Deoxy-D-manno-octulosonate <=> Diphosphate + CMP-3-deoxy-D-manno-octulosonate (R03351, EC 2.7.7.38). Catalysed by 3-deoxy-manno-octulosonate cytidylyltransferase (CMP-KDO synthetase): kdsB (F1611_14920).

[Reaction sequence 3]
1. D-Glucose 1-phosphate => dTDP-glucose. dTTP + D-Glucose 1-phosphate <=> Diphosphate + dTDP-glucose (R02328, EC 2.7.7.24). Catalysed by glucose-1-phosphate thymidylyltransferase: rfbA (F1611_03145).
2. dTDP-glucose => dTDP-4-oxo-6-deoxy-D-glucose. dTDP-glucose <=> dTDP-4-oxo-6-deoxy-D-glucose + H2O (R06513, EC 4.2.1.46). Catalysed by dTDP-glucose 4,6-dehydratase: rfbB (F1611_03155).
3. dTDP-4-oxo-6-deoxy-D-glucose <=> dTDP-4-dehydro-beta-L-rhamnose (R06514, EC 5.1.3.13). Catalysed by dTDP-4-dehydrorhamnose 3,5-epimerase: rfbC (F1611_03160).
4. dTDP-4-dehydro-beta-L-rhamnose => dTDP-L-rhamnose. dTDP-L-rhamnose + NADP+ <=> dTDP-4-dehydro-beta-L-rhamnose + NADPH + H+ (R02777, EC 1.1.1.133). Catalysed by dTDP-4-dehydrorhamnose reductase: rfbD (F1611_03170).

[Reaction sequence 4]
1. UDP-N-acetyl-alpha-D-glucosamine => UDP-2-acetamido-2,6-dideoxy-beta-L-arabino-hexos-4-ulose. UDP-N-acetyl-alpha-D-glucosamine <=> UDP-2-acetamido-2,6-dideoxy-beta-L-arabino-hexos-4-ulose + H2O (R09697, EC 4.2.1.115). Catalysed by UDP-N-acetylglucosamine 4,6-dehydratase: F1611_15575, F1611_19165.
2. UDP-2-acetamido-2,6-dideoxy-beta-L-arabino-hexos-4-ulose <=> UDP-2-acetamido-2,6-dideoxy-beta-L-lyxo-4-hexulose (R12553, EC 1.1.1.367). Catalysed by UDP-2-acetamido-2,6-beta-L-arabino-hexul-4-ose reductase: F1611_15565.
3. UDP-2-acetamido-2,6-dideoxy-beta-L-lyxo-4-hexulose => UDP-2-acetamido-2,6-dideoxy-beta-L-talose. UDP-2-acetamido-2,6-dideoxy-beta-L-lyxo-4-hexulose + NADPH + H+ <=> UDP-2-acetamido-2,6-dideoxy-beta-L-talose + NADP+ (R12552, EC 1.1.1.367). Catalysed by UDP-2-acetamido-2,6-beta-L-arabino-hexul-4-ose reductase: F1611_15565.
4. UDP-2-acetamido-2,6-dideoxy-beta-L-talose <=> UDP-N-acetyl-beta-L-fucosamine (R10676, EC 5.1.3.28). Catalysed by UDP-N-acetyl-L-fucosamine synthase: F1611_15570.

[Reaction sequence 5]
1. UDP-N-acetyl-alpha-D-glucosamine => UDP-N-acetyl-2-amino-2-deoxy-D-glucuronate. Reaction R00421 (F1611_03140, F1611_08240, F1611_13335), as in step 1 of reaction sequence 1.
2. UDP-N-acetyl-2-amino-2-deoxy-D-glucuronate <=> UDP-N-acetyl-D-galactosaminuronic acid (R08706, EC 5.1.3.45). Catalysed by UDP-N-acetylglucosamine/UDP-N-acetyl-alpha-D-glucosaminouronate 4-epimerase: F1611_13340.
3. From the substrate of step 1: UDP-N-acetyl-alpha-D-glucosamine <=> UDP-N-acetyl-D-galactosamine (R00418, EC 5.1.3.7). Catalysed by UDP-N-acetylglucosamine/UDP-N-acetyl-alpha-D-glucosaminouronate 4-epimerase: F1611_13340.
4. UDP-N-acetyl-D-galactosamine => UDP-N-acetyl-D-galactosaminuronic acid. UDP-N-acetyl-D-galactosamine + 2 NAD+ + H2O <=> UDP-N-acetyl-D-galactosaminuronic acid + 2 NADH + 2 H+ (R06894, EC 1.1.1.-). Catalysed by UDP-N-acetyl-D-glucosamine/UDP-N-acetyl-D-galactosamine dehydrogenase: F1611_03140, F1611_08240, F1611_13335.

[Reaction sequence 6]
1. UDP-N-acetyl-alpha-D-glucosamine <=> UDP-N-acetyl-D-mannosamine (R00420, EC 5.1.3.14). Catalysed by UDP-N-acetylglucosamine 2-epimerase (non-hydrolysing): F1611_00705, F1611_02895.
2. UDP-N-acetyl-D-mannosamine => UDP-N-acetyl-D-mannosaminouronate. UDP-N-acetyl-D-mannosamine + 2 NAD+ + H2O <=> UDP-N-acetyl-D-mannosaminouronate + 2 NADH + 2 H+ (R03317, EC 1.1.1.336). Catalysed by UDP-N-acetyl-D-mannosaminuronic acid dehydrogenase: wecC (F1611_00700), wecC (F1611_02890).

[Reaction sequence 7 (genes listed for only part of it)]
1. Sedoheptulose 7-phosphate <=> D-glycero-beta-D-manno-Heptose 7-phosphate (R05645, EC 5.3.1.28). Catalysed by D-sedoheptulose 7-phosphate isomerase: lpcA (F1611_14210).
2. D-glycero-beta-D-manno-Heptose 7-phosphate => D-glycero-beta-D-manno-Heptose 1,7-bisphosphate. ATP + D-glycero-beta-D-manno-Heptose 7-phosphate <=> ADP + D-glycero-beta-D-manno-Heptose 1,7-bisphosphate (R05646, EC 2.7.1.167). Catalysed by D-glycero-beta-D-manno-heptose-7-phosphate kinase: rfaE1 (F1611_02470).
3. D-glycero-beta-D-manno-Heptose 1,7-bisphosphate => D-glycero-beta-D-manno-Heptose 1-phosphate. D-glycero-beta-D-manno-Heptose 1,7-bisphosphate + H2O <=> D-glycero-beta-D-manno-Heptose 1-phosphate + Orthophosphate (R05647, EC 3.1.3.82). Catalysed by D-glycero-D-manno-heptose 1,7-bisphosphate phosphatase: F1611_08040.
4. D-glycero-beta-D-manno-Heptose 1-phosphate => ADP-D-glycero-beta-D-manno-heptose. ATP + D-glycero-beta-D-manno-Heptose 1-phosphate <=> Diphosphate + ADP-D-glycero-beta-D-manno-heptose (R05644, EC 2.7.7.70). Catalysed by D-glycero-beta-D-manno-heptose 1-phosphate adenylyltransferase: rfaE2 (F1611_16410).
5. ADP-D-glycero-beta-D-manno-heptose => ADP-L-glycero-beta-D-manno-heptose. Reaction R05176. No gene is listed for this step.

[Reaction sequence 8 (genes listed for only part of it)]
1. Sedoheptulose 7-phosphate <=> D-glycero-alpha-D-manno-Heptose 7-phosphate (R09769, EC 5.3.1.28). Catalysed by D-sedoheptulose 7-phosphate isomerase: lpcA.
2. D-glycero-alpha-D-manno-Heptose 7-phosphate => D-glycero-alpha-D-manno-Heptose 1,7-bisphosphate. Reaction R09770. No gene is listed for this step.
3. D-glycero-alpha-D-manno-Heptose 1,7-bisphosphate => D-glycero-alpha-D-manno-Heptose 1-phosphate. D-glycero-alpha-D-manno-Heptose 1,7-bisphosphate + H2O <=> D-glycero-alpha-D-manno-Heptose 1-phosphate + Orthophosphate (R09771, EC 3.1.3.83). Catalysed by D-glycero-D-manno-heptose 1,7-bisphosphate phosphatase: F1611_08040.
4. D-glycero-alpha-D-manno-Heptose 1-phosphate => GDP-D-glycero-alpha-D-manno-heptose. Reaction R09772. No gene is listed for this step.

[Further reactions]
UDP-glucose => UDP-glucuronate. UDP-glucose + H2O + 2 NAD+ <=> UDP-glucuronate + 2 NADH + 2 H+ (R00286, EC 1.1.1.22). Catalysed by UDPglucose 6-dehydrogenase: F1611_02240, F1611_15635, F1611_19225.
D-Mannose 1-phosphate <=> GDP-mannose. GTP + D-Mannose 1-phosphate <=> Diphosphate + GDP-mannose (R00885, EC 2.7.7.13). Catalysed by mannose-1-phosphate guanylyltransferase: F1611_13850.

The pathway described above: O-Antigen nucleotide sugar biosynthesis - Butyricimonas faecihominis
KEGG pathway bfh00541
Class: Metabolism > Glycan biosynthesis and metabolism

[Modules complete in this genome]
CMP-KDO biosynthesis, ribulose-5P => CMP-KDO (M00063)
dTDP-L-Rha biosynthesis, Glc-1P => dTDP-L-Rha (M00793)
UDP-L-FucNAc biosynthesis, UDP-GlcNAc => UDP-L-FucNAc (M00923)
UDP-GalNAcA biosynthesis, UDP-GlcNAc => UDP-GalNAcA (M01036)
UDP-ManNAc3NAcA biosynthesis, UDP-GlcNAc => UDP-ManNAc3NAcA (M01035)
UDP-ManNAcA biosynthesis, UDP-GlcNAc => UDP-ManNAcA (M01014)
